Mismatch repair - Pseudomonas juntendi
KEGG pathway pju03430
Organism: Pseudomonas juntendi (Prokaryotes > Bacteria > other Gammaproteobacteria > Pseudomonas)
Derived from the reference map by orthology, which does not show that the pathway is active here.
Class: Genetic Information Processing > Replication and repair

[Genes]
- mutS (L1P09_05410): DNA mismatch repair protein MutS [K03555]
- mutL (L1P09_22675): DNA mismatch repair endonuclease MutL [K03572]
- L1P09_11170: UvrD-helicase domain-containing protein [K03657; EC 5.6.2.4]
- L1P09_12785: UvrD-helicase domain-containing protein [K03657; EC 5.6.2.4]
- uvrD (L1P09_25005): DNA helicase II [K03657; EC 5.6.2.4]
- sbcB (L1P09_20305): exodeoxyribonuclease I [K01141; EC 3.1.11.1]
- xseA (L1P09_04740): exodeoxyribonuclease VII large subunit [K03601; EC 3.1.11.6]
- L1P09_02550: exodeoxyribonuclease VII small subunit [K03602; EC 3.1.11.6]
- L1P09_15870: 3'-5' exonuclease [K10857; EC 3.1.11.-]
- recJ (L1P09_04945): single-stranded-DNA-specific exonuclease RecJ [K07462; EC 3.1.-.-]
- L1P09_02345: single-stranded DNA-binding protein [K03111]
- L1P09_08705: single-stranded DNA-binding protein [K03111]
- L1P09_11360: single-stranded DNA-binding protein [K03111]
- dnaE (L1P09_05320): DNA polymerase III subunit alpha [K02337; EC 2.7.7.7]
- dnaN (L1P09_00010): DNA polymerase III subunit beta [K02338; EC 2.7.7.7]
- dnaX (L1P09_16925): DNA polymerase III subunit gamma/tau [K02343; EC 2.7.7.7]
- holA (L1P09_22140): DNA polymerase III subunit delta [K02340; EC 2.7.7.7]
- L1P09_18420: DNA polymerase III subunit delta' [K02341; EC 2.7.7.7]
- L1P09_01645: 3'-5' exonuclease [K02342; EC 2.7.7.7]
- dnaQ (L1P09_09085): DNA polymerase III subunit epsilon [K02342; EC 2.7.7.7]
- L1P09_21975: 3'-5' exonuclease [K02342; EC 2.7.7.7]
- L1P09_04530: DNA polymerase III subunit chi [K02339; EC 2.7.7.7]
- ligA (L1P09_16960): NAD-dependent DNA ligase LigA [K01972; EC 6.5.1.2]
- ligB (L1P09_23005): NAD-dependent DNA ligase LigB [K01972; EC 6.5.1.2]
